# Cellular respiration > glycolysis > methylglyoxal degradation > lactoyl-glutathione lyase (GLX1)

Organism: Secale cereale
Source: MapMan bin assignment (PLAZA 5.0)

Genes assigned to this bin (10):
GWHGASIY001734, GWHGASIY003571, GWHGASIY005838, GWHGASIY005845, GWHGASIY028040, GWHGASIY029234, GWHGASIY029235, GWHGASIY029241, GWHGASIY039961, GWHGASIY043771

Identifier: 2.1.2.1
Parent bin: Cellular respiration > glycolysis > methylglyoxal degradation
